Organism: Tissierella pigra. Proteins placed by automatic annotation (unreviewed entries).

Sub-pathway: UDP from UMP (UMPK route)
Step 1 of 1: UMP kinase (EC 2.7.4.22). Genes: pyrH (FYJ83_00745, A0A6N7XGZ2)
  UMP + ATP = UDP + ADP [RHEA:24400]

Sub-pathway: CTP from UDP
Step 2 of 2: CTP synthase (glutamine hydrolyzing) (EC 6.3.4.2). Genes: pyrG (FYJ83_01795, A0A6N7XDT8)
  UTP + L-glutamine + ATP + H2O = CTP + L-glutamate + ADP + phosphate + 2 H(+) [RHEA:26426]
  UTP + NH4(+) + ATP = CTP + ADP + phosphate + 2 H(+) [RHEA:16597]
  L-glutamine + H2O = L-glutamate + NH4(+) [RHEA:15889]

Pathway: CTP biosynthesis via de novo pathway (pyrimidine metabolism) in Tissierella pigra.
